# mTOR signaling pathway - Capra hircus (goat)
KEGG pathway chx04150
Organism: Capra hircus (goat) (Eukaryotes > Animals > Mammals > Artiodactyla)
Genes are placed on KEGG's reference pathway by orthology. The organism may not use every step.
Class: Environmental Information Processing > Signal transduction

The mammalian (mechanistic) target of rapamycin (mTOR) is a highly conserved serine/threonine protein kinase, which exists in two complexes termed mTOR complex 1 (mTORC1) and 2 (mTORC2). mTORC1 contains mTOR, Raptor, PRAS40, Deptor, mLST8, Tel2 and Tti1. mTORC1 is activated by the presence of growth factors, amino acids, energy status, stress and oxygen levels to regulate several biological processes, including lipid metabolism, autophagy, protein synthesis and ribosome biogenesis. On the other hand, mTORC2, which consists of mTOR, mSin1, Rictor, Protor, Deptor, mLST8, Tel2 and Tti1, responds to growth factors and controls cytoskeletal organization, metabolism and survival.

Interactions and regulation (reference wiring, genes placed by orthology):
  Key: -> activation, -| inhibition, => induced expression, =| repressed expression, --- binding, -+- dissociation, ..> indirect effect, -/- lost interaction, ... state change.
  L-Leucine -| SESN2
  SESN2 -| MIOS group (MIOS, SEH1L, WDR24, WDR59, SEC13)
  MIOS group -| DEPDC5/NPRL2/NPRL3
  DEPDC5/NPRL2/NPRL3 -| RRAGB/RRAGA
  RRAGB/RRAGA --- RRAGC/RRAGD
  L-Arginine -| CASTOR1
  CASTOR1 -| MIOS group
  CASTOR1 --- CASTOR2
  SLC7A5 --- SLC3A2
  AMP -> PRKAA2/PRKAA1
  PRKAA2/PRKAA1 -> the complex of TSC1/TSC2 + TBC1D7 (phosphorylation)
  PRKAA2/PRKAA1 -| MTOR (phosphorylation)
  the complex of TSC1/TSC2 + TBC1D7 -| RHEB
  RHEB -> MTOR
  MTOR --- MLST8; TELO2; RPTOR; TTI1
  MTOR -> CLIP1; GRB10; LPIN2/LPIN1/LPIN3; RPS6KB1/RPS6KB2/102169319 [RPS6KB] (phosphorylation)
  MTOR -| ULK1/ULK2; EIF4EBP1 (phosphorylation)
  TELO2 --- TTI1
  EIF4EBP1 -| EIF4E1B/EIF4E2/EIF4E
  RPS6KB1/RPS6KB2/102169319 [RPS6KB] -> EIF4B; RPS6 (phosphorylation)
  the complex of STK11 + STRADA/STRADB + CAB39/CAB39L -> PRKAA2/PRKAA1 (phosphorylation)
  SLC38A9 -> LAMTOR1 group (LAMTOR1, LAMTOR2, LAMTOR3, LAMTOR4, LAMTOR5)
  LAMTOR1 group -> the complex of RRAGB/RRAGA + RRAGC/RRAGD
  the complex of RRAGB/RRAGA + RRAGC/RRAGD -> MTOR
  ATP6V1A group (ATP6V1A, ATP6V1B1, ATP6V1B2, ATP6V1C1, ATP6V1C2, ATP6V1D, ATP6V1E2, ATP6V1E1, ATP6V1F, ATP6V1G3, ATP6V1G1, ATP6V1G2, ATP6V1H, 102185906 [ATPeV1D]) -> LAMTOR1 group
  FNIP1/FNIP2 --- FLCN
  the complex of FLCN + FNIP1/FNIP2 -> the complex of RRAGB/RRAGA + RRAGC/RRAGD
  SKP2 -| RRAGB/RRAGA (ubiquitination)
  RNF152 -| RRAGB/RRAGA (ubiquitination)
  WNT1 group (WNT1, WNT2, WNT2B, WNT3, WNT3A, WNT4, WNT5A, WNT5B, WNT6, WNT7A, WNT7B, WNT8B, WNT8A, WNT9B, WNT9A, WNT10B, WNT10A, WNT11, WNT16) -> the complex of FZD7 group (FZD7, FZD1, FZD2, FZD3, FZD4, FZD5, FZD8, FZD6, FZD10, FZD9) + LRP6/LRP5
  the complex of FZD7 group + LRP6/LRP5 -> DVL3/DVL2/DVL1
  DVL3/DVL2/DVL1 -| GSK3B
  GSK3B -> the complex of TSC1/TSC2 + TBC1D7 (phosphorylation)
  TNF -> TNFRSF1A
  TNFRSF1A -> IKBKB
  IKBKB -| the complex of TSC1/TSC2 + TBC1D7 (phosphorylation)
  FZD7 group --- LRP6/LRP5
  DDIT4 -> the complex of TSC1/TSC2 + TBC1D7
  DEPTOR -| MTOR
  PTEN -| Phosphatidylinositol-3,4,5-trisphosphate (phosphorylation)
  Phosphatidylinositol-3,4,5-trisphosphate -> PDPK1
  PDPK1 -> AKT1/AKT3/AKT2 (phosphorylation)
  AKT1/AKT3/AKT2 -> CHUK
  AKT1/AKT3/AKT2 -| AKT1S1; the complex of TSC1/TSC2 + TBC1D7 (phosphorylation)
  AKT1S1 -| RPTOR; MTOR
  CHUK -> MTOR (phosphorylation)
  MTOR --- RICTOR
  MTOR -> RHOA; PRKCA/PRKCB/PRKCG; SGK1 (phosphorylation)
  RICTOR --- MAPKAP1/108636232 [MAPKAP1]; PRR5L/PRR5
  IGF1/INS -> IGF1R/INSR
  IGF1R/INSR -> GRB2; IRS1
  GRB2 -> SOS2/SOS1
  SOS2/SOS1 -> HRAS/KRAS/NRAS
  HRAS/KRAS/NRAS -> BRAF/RAF1
  BRAF/RAF1 -> MAP2K1/MAP2K2 (phosphorylation)
  MAP2K1/MAP2K2 -> MAPK1/MAPK3 (phosphorylation)
  MAPK1/MAPK3 -> RPS6KA2 group (RPS6KA2, RPS6KA3, RPS6KA1, RPS6KA6, 102179926 [RPS6KA]) (phosphorylation)
  MAPK1/MAPK3 -| the complex of TSC1/TSC2 + TBC1D7 (phosphorylation)
  RPS6KA2 group -| the complex of TSC1/TSC2 + TBC1D7 (phosphorylation)
  IRS1 -> PIK3CA group (PIK3CA, PIK3CD, PIK3CB, PIK3R2, PIK3R3, PIK3R1) (phosphorylation)
  PIK3CA group -> Phosphatidylinositol-3,4,5-trisphosphate
  PIK3CA group -> MTOR (phosphorylation)
  GRB10 -| IGF1R/INSR
  RPS6KB1/RPS6KB2/102169319 [RPS6KB] -| IRS1 (phosphorylation)

Genes:
  IGF1 (100860838): insulin-like growth factor I precursor [K05459]
  MTOR (100860902): serine/threonine-protein kinase mTOR [K07203; EC 2.7.11.1]
  AKT1 (100860904): RAC-alpha serine/threonine-protein kinase [K04456; EC 2.7.11.1]
  TSC2 (100860943): tuberin [K07207]
  TBC1D7 (100860990): TBC1 domain family member 7 isoform X1 [K20396]
  CASTOR2 (100861035): GATS-like protein 2 [K23081]
  MLST8 (100861036): target of rapamycin complex subunit LST8 isoform X1 [K08266]
  STRADB (100861151): STE20-related kinase adapter protein beta [K17532]
  IGF1R (100861165): insulin-like growth factor 1 receptor [K05087; EC 2.7.10.1]
  TNF (100861232): tumor necrosis factor [K03156]
  EIF4EBP1 (100861234): eukaryotic translation initiation factor 4E-binding protein 1 [K07205]
  RPS6KB1 (100861297): ribosomal protein S6 kinase beta-1 [K04688; EC 2.7.11.1]
  RHEB (100861308): GTP-binding protein Rheb [K07208]
  WDR24 (100861347): WD repeat-containing protein 24 [K20408]
  PIK3CA (102168391): phosphatidylinositol 4,5-bisphosphate 3-kinase catalytic subunit alpha isoform [K00922; EC 2.7.1.153]
  INSR (102168996): insulin receptor isoform X1 [K04527; EC 2.7.10.1]
  WNT10B (102169259): protein Wnt-10b [K01357]
  ATP6V1D (102169296): V-type proton ATPase subunit D [K02149]
  102169319: ribosomal protein S6 kinase beta-1-like [K04688; EC 2.7.11.1]
  WNT9B (102169419): protein Wnt-9b [K01064]
  ATP6V1E2 (102169483): V-type proton ATPase subunit E 2 isoform X2 [K02150]
  WNT3 (102169703): proto-oncogene Wnt-3 [K00312]
  MIOS (102169826): WD repeat-containing protein mio [K20407]
  PIK3R2 (102170135): phosphatidylinositol 3-kinase regulatory subunit beta isoform X1 [K02649]
  GRB2 (102170356): growth factor receptor-bound protein 2 [K04364]
  FZD6 (102170617): frizzled-6 [K02376]
  WNT5A (102170921): protein Wnt-5a isoform X1 [K00444]
  ATP6V1C1 (102171171): V-type proton ATPase subunit C 1 [K02148]
  PRKAA2 (102171295): 5'-AMP-activated protein kinase catalytic subunit alpha-2 [K07198; EC 2.7.11.31]
  NPRL2 (102171470): nitrogen permease regulator 2-like protein [K20405]
  WNT7A (102171665): protein Wnt-7a [K00572]
  RRAGC (102171835): ras-related GTP-binding protein C [K16186]
  PRKCB (102172114): protein kinase C beta type isoform X2 [K19662; EC 2.7.11.13]
  DEPDC5 (102172180): DEP domain-containing protein 5 isoform X1 [K20404]
  WDR59 (102172472): WD repeat-containing protein 59 [K20409]
  KRAS (102172519): GTPase KRas isoform X1 [K07827]
  PRR5L (102172562): proline-rich protein 5-like isoform X1 [K20411]
  SKP2 (102172762): S-phase kinase-associated protein 2 isoform X1 [K03875]
  FZD7 (102172948): frizzled-7 [K02432]
  RPTOR (102173122): regulatory-associated protein of mTOR isoform X1 [K07204]
  ATP6V1G3 (102173216): V-type proton ATPase subunit G 3 [K02152]
  ULK1 (102173325): serine/threonine-protein kinase ULK1 isoform X1 [K21357; EC 2.7.11.1]
  LPIN2 (102173798): phosphatidate phosphatase LPIN2 isoform X1 [K15728; EC 3.1.3.4]
  GRB10 (102173910): LOW QUALITY PROTEIN: growth factor receptor-bound protein 10 [K20064]
  STRADA (102173968): STE20-related kinase adapter protein alpha isoform X3 [K08271]
  AKT3 (102174051): RAC-gamma serine/threonine-protein kinase isoform X1 [K04456; EC 2.7.11.1]
  BRAF (102174360): serine/threonine-protein kinase B-raf isoform X1 [K04365; EC 2.7.11.1]
  RPS6KA2 (102174475): ribosomal protein S6 kinase alpha-2 isoform X1 [K04373; EC 2.7.11.1]
  ATP6V1E1 (102174547): V-type proton ATPase subunit E 1 [K02150]
  FZD10 (102174961): frizzled-10 [K02842]
  MAP2K2 (102175285): dual specificity mitogen-activated protein kinase kinase 2 [K04369; EC 2.7.12.2]
  WNT11 (102175498): protein Wnt-11 isoform X1 [K01384]
  SESN2 (102175632): sestrin-2 isoform X1 [K20394]
  FZD5 (102175724): frizzled-5 [K02375]
  CAB39 (102175725): calcium-binding protein 39 [K08272]
  PRR5 (102175933): proline-rich protein 5 isoform X1 [K20411]
  PRKCG (102175984): protein kinase C gamma type [K19663; EC 2.7.11.13]
  WNT8B (102176193): protein Wnt-8b [K00714]
  WNT5B (102176310): protein Wnt-5b [K00444]
  GSK3B (102176363): glycogen synthase kinase-3 beta isoform X1 [K03083; EC 2.7.11.26]
  SGK1 (102176607): serine/threonine-protein kinase Sgk1 isoform X1 [K13302; EC 2.7.11.1]
  DDIT4 (102176667): DNA damage-inducible transcript 4 protein [K08270]
  WNT7B (102176768): protein Wnt-7b isoform X1 [K00572]
  ATP6V1F (102176937): V-type proton ATPase subunit F [K02151]
  EIF4E1B (102177054): eukaryotic translation initiation factor 4E type 1B [K03259]
  ATP6V1G1 (102177162): V-type proton ATPase subunit G 1 [K02152]
  IKBKB (102177406): inhibitor of nuclear factor kappa-B kinase subunit beta isoform X1 [K07209; EC 2.7.11.10]
  LRP6 (102177417): low-density lipoprotein receptor-related protein 6 isoform X1 [K03068]
  PIK3CD (102177551): phosphatidylinositol 4,5-bisphosphate 3-kinase catalytic subunit delta isoform isoform X1 [K00922; EC 2.7.1.153]
  DEPTOR (102177816): DEP domain-containing mTOR-interacting protein isoform X1 [K20402]
  WNT10A (102177945): protein Wnt-10a [K01357]
  LAMTOR1 (102178377): ragulator complex protein LAMTOR1 [K20397]
  FZD3 (102178446): frizzled-3 [K02329]
  LAMTOR3 (102178612): ragulator complex protein LAMTOR3 [K04370]
  TSC1 (102178739): hamartin [K07206]
  PIK3R3 (102179343): phosphatidylinositol 3-kinase regulatory subunit gamma [K02649]
  ULK2 (102179415): serine/threonine-protein kinase ULK2 isoform X1 [K08269; EC 2.7.11.1]
  102179926: ribosomal protein S6 kinase alpha-6 [K04373; EC 2.7.11.1]
  WNT1 (102180014): proto-oncogene Wnt-1 [K03209]
  SEH1L (102180174): nucleoporin SEH1 isoform X1 [K14299]
  LAMTOR2 (102180272): ragulator complex protein LAMTOR2 [K20398]
  WNT2 (102180281): protein Wnt-2 [K00182]
  EIF4E2 (102180441): eukaryotic translation initiation factor 4E type 2 isoform X1 [K03259]
  FZD9 (102180448): frizzled-9 [K02842]
  LPIN1 (102180603): phosphatidate phosphatase LPIN1 isoform X2 [K15728; EC 3.1.3.4]
  TELO2 (102180643): telomere length regulation protein TEL2 homolog [K11137]
  PRKCA (102180890): protein kinase C alpha type [K02677; EC 2.7.11.13]
  RHOA (102181169): transforming protein RhoA [K04513]
  CHUK (102181262): inhibitor of nuclear factor kappa-B kinase subunit alpha isoform X1 [K04467; EC 2.7.11.10]
  EIF4B (102181269): eukaryotic translation initiation factor 4B isoform X1 [K03258]
  MAPKAP1 (102181287): target of rapamycin complex 2 subunit MAPKAP1 isoform X1 [K20410]
  PRKAA1 (102181338): 5'-AMP-activated protein kinase catalytic subunit alpha-1 isoform X1 [K07198; EC 2.7.11.31]
  ATP6V1H (102181518): V-type proton ATPase subunit H isoform X1 [K02144]
  WNT2B (102182009): protein Wnt-2b [K00182]
  RNF152 (102182366): E3 ubiquitin-protein ligase RNF152 [K15705; EC 2.3.2.27]
  LPIN3 (102182420): phosphatidate phosphatase LPIN3 isoform X1 [K15728; EC 3.1.3.4]
  DVL3 (102182444): segment polarity protein dishevelled homolog DVL-3 isoform X1 [K02353]
  FNIP1 (102182584): folliculin-interacting protein 1 isoform X1 [K20400]
  RPS6KB2 (102182675): ribosomal protein S6 kinase beta-2 isoform X1 [K04688; EC 2.7.11.1]
  ATP6V1C2 (102182700): V-type proton ATPase subunit C 2 isoform X1 [K02148]
  FZD1 (102183205): frizzled-1 [K02432]
  RRAGB (102183225): ras-related GTP-binding protein B isoform X1 [K16185]
  LAMTOR4 (102184024): ragulator complex protein LAMTOR4 [K20399]
  WNT3A (102184049): protein Wnt-3a [K00312]
  WNT8A (102184053): protein Wnt-8a isoform X2 [K00714]
  RPS6 (102184058): 40S ribosomal protein S6 [K02991]
  FLCN (102184091): folliculin isoform X1 [K09594]
  FZD4 (102184122): frizzled-4 [K02354]
  SOS2 (102184154): son of sevenless homolog 2 [K03099]
  RICTOR (102184283): rapamycin-insensitive companion of mTOR isoform X1 [K08267]
  EIF4E (102184413): eukaryotic translation initiation factor 4E [K03259]
  RPS6KA3 (102184607): ribosomal protein S6 kinase alpha-3 isoform X3 [K04373; EC 2.7.11.1]
  SEC13 (102184673): protein SEC13 homolog [K14004]
  TTI1 (102184824): TELO2-interacting protein 1 homolog isoform X1 [K20403]
  IRS1 (102184858): insulin receptor substrate 1 [K16172]
  WNT9A (102184896): protein Wnt-9a [K01064]
  PDPK1 (102184966): 3-phosphoinositide-dependent protein kinase 1 isoform X1 [K06276; EC 2.7.11.1]
  PIK3CB (102185042): phosphatidylinositol 4,5-bisphosphate 3-kinase catalytic subunit beta isoform [K00922; EC 2.7.1.153]
  ATP6V1B1 (102185090): V-type proton ATPase subunit B, kidney isoform [K02147]
  NPRL3 (102185418): nitrogen permease regulator 3-like protein isoform X1 [K20406]
  RRAGA (102185564): ras-related GTP-binding protein A [K16185]
  LAMTOR5 (102185620): ragulator complex protein LAMTOR5 [K16344]
  SOS1 (102185660): son of sevenless homolog 1 isoform X1 [K03099]
  PTEN (102185891): phosphatidylinositol 3,4,5-trisphosphate 3-phosphatase and dual-specificity protein phosphatase PTEN isoform X2 [K01110; EC 3.1.3.16, 3.1.3.48, 3.1.3.67]
  102185906: V-type H+-transporting ATPase subunit D [K02149]
  MAPK1 (102186040): mitogen-activated protein kinase 1 [K04371; EC 2.7.11.24]
  ATP6V1A (102186053): V-type proton ATPase catalytic subunit A [K02145; EC 7.1.2.2]
  CAB39L (102186131): calcium-binding protein 39-like isoform X1 [K08272]
  AKT1S1 (102186333): proline-rich AKT1 substrate 1 isoform X1 [K16184]
  HRAS (102186668): GTPase HRas isoform X1 [K02833]
  SLC7A5 (102186985): large neutral amino acids transporter small subunit 1 [K13780]
  NRAS (102187180): GTPase NRas [K07828]
  ATP6V1G2 (102187358): V-type proton ATPase subunit G 2 [K02152]
  RRAGD (102187490): ras-related GTP-binding protein D [K16186]
  AKT2 (102187521): RAC-beta serine/threonine-protein kinase [K04456; EC 2.7.11.1]
  SLC3A2 (102187568): 4F2 cell-surface antigen heavy chain [K06519]
  WNT4 (102187819): protein Wnt-4 isoform X1 [K00408]
  DVL2 (102188083): segment polarity protein dishevelled homolog DVL-2 isoform X1 [K02353]
  STK11 (102188214): serine/threonine-protein kinase STK11 isoform X1 [K07298; EC 2.7.11.1]
  FNIP2 (102188244): folliculin-interacting protein 2 isoform X1 [K20401]
  FZD2 (102188440): frizzled-2 [K02235]
  PIK3R1 (102188710): phosphatidylinositol 3-kinase regulatory subunit alpha isoform X1 [K02649]
  MAPK3 (102188824): mitogen-activated protein kinase 3 [K04371; EC 2.7.11.24]
  SLC38A9 (102189244): sodium-coupled neutral amino acid transporter 9 isoform X1 [K14995]
  DVL1 (102189698): segment polarity protein dishevelled homolog DVL-1 isoform X1 [K02353]
  TNFRSF1A (102190310): tumor necrosis factor receptor superfamily member 1A [K03158]
  MAP2K1 (102190520): dual specificity mitogen-activated protein kinase kinase 1 isoform X4 [K04368; EC 2.7.12.2]
  CLIP1 (102190721): CAP-Gly domain-containing linker protein 1 isoform X1 [K10421]
  ATP6V1B2 (102191135): V-type proton ATPase subunit B, brain isoform [K02147]
  WNT16 (102191205): protein Wnt-16 [K01558]
  RPS6KA1 (102191283): ribosomal protein S6 kinase alpha-1 isoform X1 [K04373; EC 2.7.11.1]
  CASTOR1 (106501896): GATS-like protein 3 [K23080]
  FZD8 (106502750): frizzled-8 [K02375]
  LRP5 (106503755): low-density lipoprotein receptor-related protein 5 isoform X1 [K03068]
  INS (108634241): insulin [K04526]
  RPS6KA6 (108634353): ribosomal protein S6 kinase alpha-6 [K04373; EC 2.7.11.1]
  108636232: target of rapamycin complex 2 subunit MAPKAP1-like isoform X1 [K20410]
  WNT6 (108637658): protein Wnt-6 [K00445]
  RAF1 (108638619): RAF proto-oncogene serine/threonine-protein kinase [K04366; EC 2.7.11.1]

Compounds on the reference map, across all species:
AMP; L-Arginine; L-Leucine; Phosphatidylinositol-3,4,5-trisphosphate

Related pathways:
  Glycerolipid metabolism; MAPK signaling pathway; Autophagy - animal; PI3K-Akt signaling pathway; AMPK signaling pathway; Regulation of actin cytoskeleton; Insulin signaling pathway

References:
  Kennedy BK and Lamming DW. The Mechanistic Target of Rapamycin: The Grand ConducTOR of Metabolism and Aging. Cell Metab 23:990-1003 (2016) doi:10.1016/j.cmet.2016.05.009
  Shimobayashi M and Hall MN. Making new contacts: the mTOR network in metabolism and signalling crosstalk. Nat Rev Mol Cell Biol 15:155-62 (2014) doi:10.1038/nrm3757
  Huang K and Fingar DC. Growing knowledge of the mTOR signaling network. Semin Cell Dev Biol 36:79-90 (2014) doi:10.1016/j.semcdb.2014.09.011
  Bockaert J and Marin P. mTOR in Brain Physiology and Pathologies. Physiol Rev 95:1157-87 (2015) doi:10.1152/physrev.00038.2014
  Caron A et al. The Roles of mTOR Complexes in Lipid Metabolism. Annu Rev Nutr 35:321-48 (2015) doi:10.1146/annurev-nutr-071714-034355
  Shimobayashi M and Hall MN. Multiple amino acid sensing inputs to mTORC1. Cell Res 26:7-20 (2016) doi:10.1038/cr.2015.146
  Bar-Peled L and Sabatini DM. Regulation of mTORC1 by amino acids. Trends Cell Biol 24:400-6 (2014) doi:10.1016/j.tcb.2014.03.003
  Fingar DC. Rag Ubiquitination Recruits a GATOR1: Attenuation of Amino Acid-Induced mTORC1 Signaling. Mol Cell 58:713-5 (2015) doi:10.1016/j.molcel.2015.05.029
  Cai H et al. Recent Advances in Adipose mTOR Signaling and Function: Therapeutic Prospects. Trends Pharmacol Sci 37:303-17 (2016) doi:10.1016/j.tips.2015.11.011
  Eyre TA et al. Time now to TORC the TORC? New developments in mTOR pathway inhibition in lymphoid malignancies. Br J Haematol 166:336-51 (2014) doi:10.1111/bjh.12945
  Jewell JL and Guan KL. Nutrient signaling to mTOR and cell growth. Trends Biochem Sci 38:233-42 (2013) doi:10.1016/j.tibs.2013.01.004
  Wood TL et al. mTOR: a link from the extracellular milieu to transcriptional regulation of oligodendrocyte development. ASN Neuro 5:e00108 (2013) doi:10.1042/AN20120092
  Kim SG et al. Nutrient regulation of the mTOR complex 1 signaling pathway. Mol Cells 35:463-73 (2013) doi:10.1007/s10059-013-0138-2
  Laplante M and Sabatini DM. mTOR signaling at a glance. J Cell Sci 122:3589-94 (2009) doi:10.1242/jcs.051011
  Alessi DR et al. LKB1-dependent signaling pathways. Annu Rev Biochem 75:137-63 (2006) doi:10.1146/annurev.biochem.75.103004.142702
  Dan HC et al. PI3K/Akt promotes feedforward mTORC2 activation through IKKalpha. Oncotarget 7:21064-75 (2016) doi:10.18632/oncotarget.8383
  Saxton RA and Sabatini DM. mTOR Signaling in Growth, Metabolism, and Disease. Cell 168:960-976 (2017) doi:10.1016/j.cell.2017.02.004
